Proline degradation in Candidatus Aenigmarchaeota archaeon

Genome GCA_016432325.1 (Other_Archaea); 1 of 2 orthologous groups present.

- AdhE, Succinate-semialdehyde dehydrogenase (COG1012; EC 1.2.1.16): HYS81_03670 (QQG40329.1, 508 aa), HYS81_03690 (QQG39461.1, 461 aa)
  (1) succinate semialdehyde + NADP(+) + H2O = succinate + NADPH + 2 H(+). (2) succinate semialdehyde + NAD(+) + H2O = succinate + NADH + 2 H(+)
Not found in this genome: PutA (COG0506)
